Organism: Solimicrobium silvestre. Proteins placed by automatic annotation (unreviewed entries).

Sub-pathway: prephenate from chorismate
Step 1 of 1: chorismate mutase (EC 5.4.99.5); prephenate dehydratase (EC 4.2.1.51). Genes: S2091_2420 (A0A2S9GZ74)
  chorismate = prephenate [RHEA:13897]
  prephenate + H(+) = 3-phenylpyruvate + CO2 + H2O [RHEA:21648]

Pathway: prephenate biosynthesis (metabolic intermediate biosynthesis) in Solimicrobium silvestre.
